Histidine metabolism in Zhongshania aliphaticivorans SM2
Subsystem of EMBL GEMs Zhongshania aliphaticivorans SM2, a genome-scale metabolic model of Zhongshania aliphaticivorans SM2. It holds 10 reactions and 10 genes.
The model file names no subsystems; reactions are grouped by the subsystem or pathway that their identifiers have in BiGG, VMH, KEGG or MetaCyc, so a group may be only a fragment of its pathway.

1. Phosphoribosylpyrophosphate synthetase, EC 2.7.6.1
   ATP + Alpha-D-Ribose 5-phosphate <=> AMP + H+ + 5-Phospho-alpha-D-ribose 1-diphosphate  (cytosol)
   Genes: AZF00_RS14905

2. ATP phosphoribosyltransferase, EC 2.4.2.17
   ATP + 5-Phospho-alpha-D-ribose 1-diphosphate => Diphosphate + 1-(5-Phosphoribosyl)-ATP  (cytosol)
   Genes: hisG

3. Phosphoribosyl-ATP pyrophosphatase, EC 3.6.1.31
   H2O + 1-(5-Phosphoribosyl)-ATP => H+ + Diphosphate + 1-(5-Phosphoribosyl)-AMP  (cytosol)
   Genes: AZF00_RS04230

4. Phosphoribosyl-AMP cyclohydrolase, EC 3.5.4.19
   H2O + 1-(5-Phosphoribosyl)-AMP => 1-(5-Phosphoribosyl)-5-[(5-phosphoribosylamino)methylideneamino]imidazole-4-carboxamide  (cytosol)
   Genes: hisI

5. 1-(5-phosphoribosyl)-5-[(5-phosphoribosylamino)methylideneamino)imidazole-4-carboxamide isomerase, EC 5.3.1.16
   1-(5-Phosphoribosyl)-5-[(5-phosphoribosylamino)methylideneamino]imidazole-4-carboxamide <=> 5-[(5-phospho-1-deoxyribulos-1-ylamino)methylideneamino]-1-(5-phosphoribosyl)imidazole-4-carboxamide  (cytosol)
   Genes: hisA

6. Imidazole-glycerol-3-phosphate synthase, EC 4.1.3.-
   L-Glutamine + 5-[(5-phospho-1-deoxyribulos-1-ylamino)methylideneamino]-1-(5-phosphoribosyl)imidazole-4-carboxamide => 5-Amino-1-(5-Phospho-D-ribosyl)imidazole-4-carboxamide + D-erythro-1-(Imidazol-4-yl)glycerol 3-phosphate + L-Glutamate + H+  (cytosol)
   Genes: hisF and hisH

7. Imidazoleglycerol-phosphate dehydratase, EC 4.2.1.19
   D-erythro-1-(Imidazol-4-yl)glycerol 3-phosphate => H2O + 3-(Imidazol-4-yl)-2-oxopropyl phosphate  (cytosol)
   Genes: hisB

8. Histidinol-phosphate transaminase, EC 2.6.1.9
   L-Glutamate + 3-(Imidazol-4-yl)-2-oxopropyl phosphate => 2-Oxoglutarate + L-Histidinol phosphate  (cytosol)
   Genes: hisC

9. Histidinol-phosphatase, EC 3.1.3.15
   H2O + L-Histidinol phosphate => L-Histidinol + Phosphate  (cytosol)

10. Histidinol dehydrogenase, EC 1.1.1.23
   H2O + L-Histidinol + 2 NAD+ => 3 H+ + L-Histidine + 2 NADH  (cytosol)
   Genes: hisD